Organism: Zea mays CML103
Source: MaizeGDB_E2P2_CML103 E2P2 pathway table (computationally predicted pathway/genome database)

Reaction steps:
1. GMP + H2O => guanosine + phosphate (EC 3.1.3.5)
   enzyme: 5'-nucleotidase, encoded by Zm00021ab059570, Zm00021ab156930, Zm00021ab221370, Zm00021ab307250, Zm00021ab318890, Zm00021ab339540, Zm00021ab367590
2. guanosine + H2O => D-ribofuranose + guanine (EC 3.2.2.1)
   enzyme: purine nucleosidase, encoded by Zm00021ab096460
3. H+ + H2O + guanine => xanthine + ammonium (EC 3.5.4.3)
   enzyme: guanine deaminase, encoded by Zm00021ab063650, Zm00021ab096440, Zm00021ab097350, Zm00021ab100010, Zm00021ab303930, Zm00021ab308680, Zm00021ab308700, Zm00021ab406220
4. xanthine + NAD+ + H2O <=> urate + NADH + H+ (EC 1.17.1.4)
   enzyme: xanthine dehydrogenase, encoded by Zm00021ab020820, Zm00021ab045360

Genes (18): Zm00021ab059570, Zm00021ab156930, Zm00021ab221370, Zm00021ab307250, Zm00021ab318890, Zm00021ab339540, Zm00021ab367590, Zm00021ab096460, Zm00021ab063650, Zm00021ab096440, Zm00021ab097350, Zm00021ab100010, Zm00021ab303930, Zm00021ab308680, Zm00021ab308700, Zm00021ab406220, Zm00021ab020820, Zm00021ab045360

The pathway described above is: guanosine nucleotides degradation II

Identifier: PWY-6606
Pathway class: Guanosine Nucleotide Degradation
Evidence in the reference record: computational

Summary (from the reference record of this pathway):
General Background The distinction between nucleoside degradation and salvage is not always straight forward. A general rule is that degradation pathways start with the nucleotide forms and convert them to simpler forms, eventually leading to complete mineralization, while salvage pathways start with either the nucleoside or the free base form, and convert those to the nucleotide forms. Nucleotide recycling is achieved by a combination of both types - a nucleotide is partially degraded via a degradation pathway, but the products are shuttled into a salvage pathway rather then towrds complete mineralization. About This Pathway In most plants, purine nucleotides are completely degraded to CO2 and ammonia via the ureides S-allantoin and allantoate. This degradation proceeds via the intermediates xanthine and urate. The initial step of GMP degradation in this pathway is the conversion of GMP to guanosine, which can be degraded to xanthine via guanine. The enzyme that converts guanosine to guanine, guanosine deaminase, has been reported in fungi [PMID 7551735] and green plants. A different route from guanosine to xanthine is described in guanosine nucleotides degradation I. xanthine is converted to urate by xanthine dehydrogenase [PMID 14726515], and the latter is converted to S-allantoin as described in urate degradation to allantoin. This plant/fungal pathway is very similar to that found in mammals. However, mammals do not have the enzyme guanosine deaminase (EC 3.5.4.15) and instead use purine nucleoside phosphorylase (EC 2.4.2.1) [PMID 14725335] (see pathway guanosine nucleotides degradation III).
